EMBL GEMs Microbacterium sediminis YLB 01: Fatty acid activation
Organism: Microbacterium sediminis YLB 01
5 reactions and 4 genes.
The model file names no subsystems; reactions are grouped by the subsystem or pathway that their identifiers have in BiGG, VMH, KEGG or MetaCyc, so a group may be only a fragment of its pathway.

- ATP + Coenzyme A + Hexadecanoate (n-C16:0) => AMP + Palmitoyl-CoA (n-C16:0CoA) + Diphosphate in the cytosol. Fatty acid  CoA ligase  hexadecanoate (EC 6.2.1.3), encoded by WP_067022968.1 or WP_067023375.1 or WP_067026910.1 or WP_083990959.1.
- ATP + Coenzyme A + Hexadecenoate (n-C16:1) => AMP + Hexadecenoyl-CoA (n-C16:1CoA) + Diphosphate in the cytosol. Fatty acid  CoA ligase  hexadecenoate, encoded by WP_067022968.1 or WP_067023375.1 or WP_067026910.1 or WP_083990959.1.
- ATP + Coenzyme A + Octadecanoate (n-C18:0) => AMP + Diphosphate + Stearoyl-CoA (n-C18:0CoA) in the cytosol. Fatty acid  CoA ligase  octadecanoate (EC 6.2.1.3), encoded by WP_067023375.1.
- ATP + Coenzyme A + Octadecenoate (n-C18:1) => AMP + Octadecenoyl-CoA (n-C18:1CoA) + Diphosphate in the cytosol. Fatty acid  CoA ligase  octadecenoate, encoded by WP_067022968.1 or WP_067023375.1 or WP_067026910.1 or WP_083990959.1.
- ATP + Coenzyme A + Octanoate (n-C8:0) => AMP + Octanoyl-CoA (n-C8:0CoA) + Diphosphate in the cytosol. Fatty-acid--CoA ligase (octanoate) (EC 6.2.1.3), encoded by WP_067023375.1.